Organism: Spiroplasma syrphidicola EA-1. Proteins placed by automatic annotation (unreviewed entries).

Sub-pathway: CDP-diacylglycerol from sn-glycerol 3-phosphate
Step 3 of 3: phosphatidate cytidylyltransferase (EC 2.7.7.41). Genes: cdsA (SSYRP_v1c03410, R4UIE2)
  a 1,2-diacyl-sn-glycero-3-phosphate + CTP + H(+) = a CDP-1,2-diacyl-sn-glycerol + diphosphate [RHEA:16229]

Pathway: CDP-diacylglycerol biosynthesis (phospholipid metabolism) in Spiroplasma syrphidicola EA-1.
